# Biotin metabolism - Arcobacter acticola
KEGG pathway paco00780
Organism: Arcobacter acticola (Prokaryotes > Bacteria > Campylobacterota > Arcobacter)
Projected from a reference pathway through KEGG orthologs, so not all of it need apply to this organism.
Class: Metabolism > Metabolism of cofactors and vitamins

Biotin biosynthesis, pimeloyl-ACP/CoA => biotin (module M00123, complete in this genome)
Step 1: Pimeloyl-[acyl-carrier protein] => 8-Amino-7-oxononanoate. Pimeloyl-[acyl-carrier protein] + L-Alanine <=> 8-Amino-7-oxononanoate + Acyl-carrier protein + CO2 (R10124, EC 2.3.1.47). Catalysed by 8-amino-7-oxononanoate synthase: bioF (AACT_0432).
Step 2: New starting compound: Pimeloyl-CoA => 8-Amino-7-oxononanoate. Pimeloyl-CoA + L-Alanine <=> 8-Amino-7-oxononanoate + CoA + CO2 (R03210, EC 2.3.1.47). Catalysed by 8-amino-7-oxononanoate synthase: bioF.
Step 3: 8-Amino-7-oxononanoate => 7,8-Diaminononanoate. S-Adenosyl-L-methionine + 8-Amino-7-oxononanoate <=> S-Adenosyl-4-methylthio-2-oxobutanoate + 7,8-Diaminononanoate (R03231, EC 2.6.1.62). Catalysed by adenosylmethionine---8-amino-7-oxononanoate aminotransferase: bioA (AACT_2162).
Step 4: 7,8-Diaminononanoate => Dethiobiotin. ATP + 7,8-Diaminononanoate + CO2 <=> ADP + Orthophosphate + Dethiobiotin (R03182, EC 6.3.3.3). Catalysed by dethiobiotin synthetase: bioD (AACT_2432).
Step 5: Dethiobiotin => Biotin. Dethiobiotin + Sulfur donor + 2 S-Adenosyl-L-methionine + 2 e- + 2 H+ <=> Biotin + 2 L-Methionine + 2 5'-Deoxyadenosine (R01078, EC 2.8.1.6). Catalysed by biotin synthase: bioB (AACT_2843).

Pimeloyl-ACP biosynthesis, BioC-BioH pathway, malonyl-ACP => pimeloyl-ACP (module M00572, partly present)
Step 1: Malonyl-[acyl-carrier protein] => Malonyl-[acp] methyl ester. S-Adenosyl-L-methionine + Malonyl-[acyl-carrier protein] <=> S-Adenosyl-L-homocysteine + Malonyl-[acp] methyl ester (R09543, EC 2.1.1.197). Catalysed by malonyl-CoA O-methyltransferase: AACT_2933.
Step 2: Malonyl-[acp] methyl ester => 3-Ketoglutaryl-[acp] methyl ester. Malonyl-[acp] methyl ester + Malonyl-[acyl-carrier protein] <=> 3-Ketoglutaryl-[acp] methyl ester + CO2 + Acyl-carrier protein (R10115, EC 2.3.1.179). Catalysed by 3-oxoacyl-[acyl-carrier-protein] synthase II: fabF (AACT_2663).
Step 3: 3-Ketoglutaryl-[acp] methyl ester => 3-Hydroxyglutaryl-[acp] methyl ester. 3-Ketoglutaryl-[acp] methyl ester + NADPH + H+ <=> 3-Hydroxyglutaryl-[acp] methyl ester + NADP+ (R10116, EC 1.1.1.100). Catalysed by 3-oxoacyl-[acyl-carrier protein] reductase: fabG (AACT_2661).
Step 4: 3-Hydroxyglutaryl-[acp] methyl ester => Enoylglutaryl-[acp] methyl ester. 3-Hydroxyglutaryl-[acp] methyl ester <=> Enoylglutaryl-[acp] methyl ester + H2O (R10117, EC 4.2.1.59). Catalysed by 3-hydroxyacyl-[acyl-carrier-protein] dehydratase: fabZ (AACT_2876).
Step 5: Enoylglutaryl-[acp] methyl ester => Glutaryl-[acp] methyl ester. Enoylglutaryl-[acp] methyl ester + NADPH + H+ <=> Glutaryl-[acp] methyl ester + NADP+ (R10118, EC 1.3.1.10). Catalysed by enoyl-[acyl-carrier protein] reductase I: fabI (AACT_2726).
Step 6: Glutaryl-[acp] methyl ester => 3-Ketopimeloyl-[acp] methyl ester. Glutaryl-[acp] methyl ester + Malonyl-[acyl-carrier protein] <=> 3-Ketopimeloyl-[acp] methyl ester + CO2 + Acyl-carrier protein (R10119, EC 2.3.1.179). Catalysed by 3-oxoacyl-[acyl-carrier-protein] synthase II: fabF.
Step 7: 3-Ketopimeloyl-[acp] methyl ester => 3-Hydroxypimeloyl-[acp] methyl ester. 3-Ketopimeloyl-[acp] methyl ester + NADPH + H+ <=> 3-Hydroxypimeloyl-[acp] methyl ester + NADP+ (R10120, EC 1.1.1.100). Catalysed by 3-oxoacyl-[acyl-carrier protein] reductase: fabG.
Step 8: 3-Hydroxypimeloyl-[acp] methyl ester => Enoylpimeloyl-[acp] methyl ester. 3-Hydroxypimeloyl-[acp] methyl ester <=> Enoylpimeloyl-[acp] methyl ester + H2O (R10121, EC 4.2.1.59). Catalysed by 3-hydroxyacyl-[acyl-carrier-protein] dehydratase: fabZ.
Step 9: Enoylpimeloyl-[acp] methyl ester => Pimeloyl-[acyl-carrier protein] methyl ester. Enoylpimeloyl-[acp] methyl ester + NADPH + H+ <=> Pimeloyl-[acyl-carrier protein] methyl ester + NADP+ (R10122, EC 1.3.1.10). Catalysed by enoyl-[acyl-carrier protein] reductase I: fabI.
Step 10: Pimeloyl-[acyl-carrier protein] methyl ester => Pimeloyl-[acyl-carrier protein]. Reaction R09725. No gene is listed for this step.

Further reactions
- 8-Amino-7-(carboxyamino)nonanoate => Dethiobiotin. 8-Amino-7-(carboxyamino)nonanoate + ATP <=> Dethiobiotin + ADP + Orthophosphate (R12934, EC 6.3.3.3). Catalysed by dethiobiotin synthetase: bioD.
- Biotin => Biotinyl-5'-AMP. ATP + Biotin <=> Diphosphate + Biotinyl-5'-AMP (R01074, EC 6.3.4.15). Catalysed by BirA family transcriptional regulator, biotin operon repressor / biotin---[acetyl-CoA-carboxylase] ligase: birA (AACT_2124).
- Biotinyl-5'-AMP => Holo-[carboxylase]. Biotinyl-5'-AMP + Apo-[carboxylase] <=> AMP + Holo-[carboxylase] (R05145, EC 6.3.4.15). Catalysed by BirA family transcriptional regulator, biotin operon repressor / biotin---[acetyl-CoA-carboxylase] ligase: birA.

Modules complete in this genome
- Biotin biosynthesis, pimeloyl-ACP/CoA => biotin (M00123)
